Phenylalanine metabolism - Leguminivora glycinivorella (soybean pod borer)
KEGG pathway lgly00360
Organism: Leguminivora glycinivorella (soybean pod borer) (Eukaryotes > Animals > Insects > Lepidoptera)
The steps and any description are KEGG's general ones. This genome's genes are matched to them by orthology.
Class: Metabolism > Amino acid metabolism

[Reactions]
- Phenylpyruvate <=> L-Phenylalanine. L-Phenylalanine + 2-Oxoglutarate <=> Phenylpyruvate + L-Glutamate (R00694, EC 2.6.1.1, 2.6.1.5). Catalysed by tyrosine aminotransferase: Tat (125227400); aspartate aminotransferase, cytoplasmic: Got1 (125240696); aspartate aminotransferase, mitochondrial: Got2 (125227261).
- Phenylpyruvate => 2-Hydroxyphenylacetate. Phenylpyruvate + Oxygen <=> 2-Hydroxyphenylacetate + CO2 (R01372, EC 1.13.11.27). Catalysed by 4-hydroxyphenylpyruvate dioxygenase: 125230184, 125230473.
- Phenylpyruvate <=> 2-Hydroxy-3-phenylpropenoate (R01378, EC 5.3.2.1). Catalysed by phenylpyruvate tautomerase: Mif (125236641), 125241549.
- L-Phenylalanine => Phenethylamine. L-Phenylalanine <=> Phenethylamine + CO2 (R00699, EC 4.1.1.28). Catalysed by aromatic-L-amino-acid/L-tryptophan decarboxylase: 125226872, 125227139.
- Phenethylamine <=> Phenylacetaldehyde. Phenethylamine + Oxygen + H2O <=> Phenylacetaldehyde + Ammonia + Hydrogen peroxide (R02613, EC 1.4.3.4). Catalysed by monoamine oxidase: shps (125225797).
- L-Phenylalanine => L-Tyrosine. Tetrahydrobiopterin + L-Phenylalanine + Oxygen <=> Dihydrobiopterin + L-Tyrosine + H2O (R01795, EC 1.14.16.1). Catalysed by phenylalanine-4-hydroxylase: 125240606.
